# D-Amino acid metabolism - Rickettsia amblyommatis Ac37
KEGG pathway rab00470
Organism: Rickettsia amblyommatis Ac37 (Prokaryotes > Bacteria > Alphaproteobacteria > Rickettsia)
Projected from a reference pathway through KEGG orthologs, so not all of it need apply to this organism.
Class: Metabolism > Metabolism of other amino acids

[Reactions]
L-Alanine <=> D-Alanine (R00401, EC 5.1.1.1). Catalysed by alanine racemase: AL573_01100.
D-Alanine => D-Alanyl-D-alanine. ATP + 2 D-Alanine <=> ADP + Orthophosphate + D-Alanyl-D-alanine (R01150, EC 6.3.2.4). Catalysed by D-alanine-D-alanine ligase: AL573_02200.
D-Glutamate => UDP-N-acetylmuramoyl-L-alanyl-D-glutamate. ATP + UDP-N-acetylmuramoyl-L-alanine + D-Glutamate <=> ADP + Orthophosphate + UDP-N-acetylmuramoyl-L-alanyl-D-glutamate (R02783, EC 6.3.2.9). Catalysed by UDP-N-acetylmuramoylalanine--D-glutamate ligase: murD (AL573_03435).
LL-2,6-Diaminoheptanedioate <=> meso-2,6-Diaminoheptanedioate (R02735, EC 5.1.1.7). Catalysed by diaminopimelate epimerase: AL573_03485.

[Compounds on the reference map, across all species]
Pyruvate; L-Glutamate; 2-Oxoglutarate; Oxaloacetate; Glycine; L-Alanine; L-Lysine; L-Aspartate; L-Arginine; L-Glutamine; L-Serine; L-Methionine; L-Ornithine; L-Phenylalanine; Acetaldehyde; L-Cysteine; D-Alanine; Putrescine; L-Histidine; L-Proline; Phenylpyruvate; L-Threonine; D-Glutamate; D-Aspartate; 5-Aminopentanoate; 2,5-Dioxopentanoate; D-Ornithine; N-Acetyl-L-glutamate; LL-2,6-Diaminoheptanedioate; meso-2,6-Diaminoheptanedioate; UDP-N-acetylmuramoyl-L-alanyl-D-glutamate; D-Lysine; D-Serine; D-Proline; D-Arginine; D-Cysteine; D-Glutamine; D-Threonine; D-Methionine; D-Alanyl-D-alanine; 5-Amino-2-oxopentanoic acid; Hydroxyproline; 4-Methylthio-2-oxobutanoic acid; Bacitracin; Cadaverine; D-Lombricine; 5-Oxo-D-proline; D-Phenylalanine; N-Phospho-D-lombricine; 6-Amino-2-oxohexanoate; 2-Amino-4-oxopentanoic acid; cis-4-Hydroxy-D-proline; 1-Pyrroline-2-carboxylate; 5-Guanidino-2-oxopentanoate; 5-D-Glutamyl-D-glutamyl-peptide; (2R,4S)-2,4-Diaminopentanoate; O-D-Alanyl-poly(ribitol phosphate); 1-Pyrroline-4-hydroxy-2-carboxylate; D-Alanyl-alanyl-poly(glycerolphosphate); (2R,5S)-2,5-Diaminohexanoate; N-Acetyl-D-phenylalanine; 2-Amino-5-oxohexanoate; Linatine; 2-Oxo-4-hydroxy-5-aminovalerate; Pyrrole-2-carboxylate; D-Histidine; Staphylopine; (2S)-2-Amino-4-{[(1R)-1-carboxy-2-(1H-imidazol-4-yl)ethyl]amino}butanoate; N-Acetyl-D-glutamate

[Related pathways]
Glycolysis / Gluconeogenesis; Citrate cycle (TCA cycle); Alanine, aspartate and glutamate metabolism; Glycine, serine and threonine metabolism; Cysteine and methionine metabolism; Lysine biosynthesis; Lysine degradation; Peptidoglycan biosynthesis; Pyruvate metabolism
